Organism: Elizabethkingia bruuniana. Proteins placed by automatic annotation (unreviewed entries).

Sub-pathway: N-formimidoyl-L-glutamate from L-histidine
Step 1 of 3: histidine ammonia-lyase (EC 4.3.1.3). Genes: hutH (I6H88_05510, A0A7T7ZZ51)
  L-histidine = trans-urocanate + NH4(+) [RHEA:21232]
Step 2 of 3: urocanate hydratase (EC 4.2.1.49). Genes: I6H88_00295 (A0A7T7UZG5)
  4-imidazolone-5-propanoate = trans-urocanate + H2O [RHEA:13101]

Sub-pathway: L-glutamate from N-formimidoyl-L-glutamate (hydrolase route)
Step 1 of 1: formimidoylglutamase (EC 3.5.3.8). Genes: hutG (I6H88_05435, A0A7T7ZZ47)
  N-formimidoyl-L-glutamate + H2O = formamide + L-glutamate [RHEA:22492]

Pathway: L-histidine degradation into L-glutamate (amino-acid degradation) in Elizabethkingia bruuniana.
